Threonine and Lysine Metabolism in Desulfonispora thiosulfatigenes DSM 11270
Subsystem of EMBL GEMs Desulfonispora thiosulfatigenes DSM 11270, a genome-scale metabolic model of Desulfonispora thiosulfatigenes DSM 11270. It holds 14 reactions and 15 genes.
The model file names no subsystems; reactions are grouped by the subsystem or pathway that their identifiers have in BiGG, VMH, KEGG or MetaCyc, so a group may be only a fragment of its pathway.

1. Aspartate kinase (ASPK), EC 2.7.2.4
   L-Aspartate + ATP <=> 4-Phospho-L-aspartate + ADP  (cytosol)
   Genes: WP_084054036.1 or WP_084054045.1

2. Aspartate-semialdehyde dehydrogenase (ASAD), EC 1.2.1.11
   L-Aspartate 4-semialdehyde + NADP+ + Phosphate <=> 4-Phospho-L-aspartate + H+ + NADPH  (cytosol)
   Genes: WP_084054044.1

3. L-allo-threonine dehydrogenase (ATHRDHr), EC 1.1.1.381
   L-Allo-threonine + NADP+ <=> L-2-Amino-3-oxobutanoate + H+ + NADPH  (cytosol)

4. Homoserine dehydrogenase (NADPH) (HSDy), EC 1.1.1.3
   L-Homoserine + NADP+ <=> L-Aspartate 4-semialdehyde + H+ + NADPH  (cytosol)
   Genes: WP_084054034.1

5. Dihydrodipicolinate synthase (DHDPS)
   L-Aspartate 4-semialdehyde + Pyruvate => 2,3-Dihydrodipicolinate + H+ + 2 H2O  (cytosol)
   Genes: WP_084054046.1

6. Dihydrodipicolinate reductase (NADPH) (DHDPRy), EC 1.3.1.26
   2,3-Dihydrodipicolinate + H+ + NADPH => NADP+ + 2,3,4,5-Tetrahydrodipicolinate  (cytosol)
   Genes: WP_084054271.1

7. Tetrahydrodipicolinate succinylase (THDPS), EC 2.3.1.117
   H2O + Succinyl-CoA + 2,3,4,5-Tetrahydrodipicolinate => CoA + N-Succinyl-2-L-amino-6-oxoheptanedioate  (cytosol)
   Genes: WP_084052894.1

8. Succinyldiaminopimelate transaminase (SDPTA), EC 2.6.1.17
   2-Oxoglutarate + N-Succinyl-LL-2,6-diaminoheptanedioate <=> L-Glutamate + N-Succinyl-2-L-amino-6-oxoheptanedioate  (cytosol)

9. Homoserine kinase (HSK), EC 2.7.1.39
   ATP + L-Homoserine => ADP + H+ + O-Phospho-L-homoserine  (cytosol)
   Genes: WP_084054035.1

10. Threonine synthase (THRS), EC 4.2.3.1
   H2O + O-Phospho-L-homoserine => Phosphate + L-Threonine  (cytosol)
   Genes: WP_084054427.1

11. Succinyl-diaminopimelate desuccinylase (SDPDS), EC 3.5.1.18
   H2O + N-Succinyl-LL-2,6-diaminoheptanedioate => LL-2,6-Diaminoheptanedioate + Succinate  (cytosol)
   Genes: WP_084052396.1 or WP_084053421.1

12. Diaminopimelate epimerase (DAPE), EC 5.1.1.7
   LL-2,6-Diaminoheptanedioate <=> Meso-2,6-Diaminoheptanedioate  (cytosol)
   Genes: WP_084053792.1

13. Diaminopimelate decarboxylase (DAPDC), EC 4.1.1.20
   Meso-2,6-Diaminoheptanedioate + H+ => CO2 + L-Lysine  (cytosol)
   Genes: WP_084052643.1

14. Lysine decarboxylase (LYSDC), EC 4.1.1.18
   H+ + L-Lysine => 1,5-Diaminopentane + CO2  (cytosol)
   Genes: WP_084052607.1 or WP_084054354.1

Genes: WP_084054044.1, WP_084054036.1, WP_084054045.1, WP_084052643.1, WP_084053792.1, WP_084054271.1, WP_084054046.1, WP_084054034.1, WP_084054035.1, WP_084052607.1, WP_084054354.1, WP_084052396.1, WP_084053421.1, WP_084052894.1, WP_084054427.1